EMBL GEMs Streptacidiphilus rugosus AM 16: Aromatic Compounds Degradation, B Ketoadipate pathway
Organism: Streptacidiphilus rugosus AM 16
6 reactions and 5 genes.
The model file names no subsystems; reactions are grouped by the subsystem or pathway that their identifiers have in BiGG, VMH, KEGG or MetaCyc, so a group may be only a fragment of its pathway.

- 4-Hydroxybenzoate + H+ + NADPH + O2 → H2O + NADP+ + 3,4-Dihydroxybenzoate in the cytosol. 4 hydroxybenzoate NADPHoxygen oxidoreductase  3 hydroxylating (EC 1.14.13.33), encoded by WP_037604176.1.
- O2 + 3,4-Dihydroxybenzoate → 2 H+ + Cis,cis-Butadiene-1,2,4-tricarboxylate in the cytosol. Protocatechuate 3 4 dioxygenase (EC 1.13.11.3), no gene assigned.
- H+ + Cis,cis-Butadiene-1,2,4-tricarboxylate → 4-Carboxymuconolactone in the cytosol. MUCCY kt (EC 5.5.1.2), encoded by WP_084714311.1.
- H+ + 4-Carboxymuconolactone → CO2 + 5-Oxo-4,5-dihydrofuran-2-acetate in the cytosol. 4CMLCL kt (EC 4.1.1.44), encoded by WP_037603734.1.
- H2O + 5-Oxo-4,5-dihydrofuran-2-acetate → H+ + 3-Oxoadipate in the cytosol. 3-oxoadipate enol-lactone hydrolase (EC 3.1.1.24), encoded by WP_037602061.1 or WP_037604175.1.
- Succinyl-CoA + 3-Oxoadipate → 3-Oxoadipyl-CoA + Succinate in the cytosol. 3-oxoadipate CoA-transferase (EC 2.8.3.6), no gene assigned.

Genes: WP_037603734.1, WP_037604176.1, WP_084714311.1, WP_037602061.1, WP_037604175.1